RrC13382_p1 targets
Raphanus raphanistrum, PlantRegMap

Method: promoter scan with the factor's binding motif, no further support

Genes with the motif in their promoter (344):
RrC44378_p1, RrC855_p4, RrC419_p4, RrC7921_p3, RrC14686_p1, RrC1947_p3, RrC310_p9, RrC3919_p1, RrC9897_p2, RrC16862_p1, RrC17354_p1, RrC10127_p5, RrC574_p1, RrC814_p3, RrC40739_p1, RrC832_p2, RrC3125_p2, RrC987_p1, RrC2419_p4, RrC26051_p1, RrC2395_p1, RrC34210_p1, RrC1227_p1, RrC8507_p2, RrC12001_p1,
RrC6139_p2, RrC821_p2, RrC180_p6, RrC14897_p2, RrC435_p4, RrC22492_p1, RrC8660_p1, RrC4527_p2, RrC7850_p1, RrC23496_p1, RrC19505_p1, RrC1077_p3, RrC19111_p1, RrC273_p4, RrC1417_p4, RrC997_p4, RrC6_p4, RrC2456_p1, RrC2209_p5, RrC5760_p2, RrC1751_p3, RrC2352_p1, RrC1119_p1, RrC2579_p2, RrC2739_p2,
RrC6230_p1, RrC7902_p1, RrC10164_p3, RrC310_p10, RrC7917_p1, RrC13258_p1, RrC3877_p3, RrC633_p1, RrC21564_p2, RrC9574_p1, RrC1001_p2, RrC5863_p1, RrC19022_p1, RrC1961_p2, RrC937_p8, RrC1880_p3, RrC32117_p1, RrC2078_p6, RrC2390_p1, RrC9539_p2, RrC119_p1, RrC861_p4, RrC19830_p1, RrC30954_p1, RrC2142_p1,
RrC937_p7, RrC6375_p1, RrC559_p5, RrC5843_p2, RrC7476_p1, RrC1216_p4, RrC9428_p1, RrC29456_p1, RrC22292_p1, RrC27350_p2, RrC389_p2, RrC17922_p1, RrC12315_p2, RrC7928_p1, RrC2343_p3, RrC11148_p1, RrC616_p7, RrC102_p13, RrC4218_p1, RrC2386_p1, RrC84_p10, RrC8258_p1, RrC635_p6, RrC9752_p1, RrC24286_p1,
RrC21564_p1, RrC273_p6, RrC11347_p2, RrC1121_p2, RrC5444_p2, RrC5594_p3, RrC19457_p2, RrC5151_p1, RrC28088_p1, RrC2511_p4, RrC3097_p4, RrC3470_p1, RrC685_p3, RrC405_p4, RrC3895_p1, RrC2308_p1, RrC3521_p1, RrC9234_p2, RrC22227_p1, RrC5042_p3, RrC110_p15, RrC10913_p1, RrC4646_p2, RrC6812_p2, RrC1167_p7,
RrC13777_p2, RrC7451_p1, RrC10776_p1, RrC1417_p3, RrC10554_p1, RrC3631_p1, RrC845_p1, RrC972_p2, RrC1149_p1, RrC3317_p3, RrC6094_p2, RrC34191_p1, RrC18258_p2, RrC1636_p1, RrC25544_p1, RrC501_p9, RrC4021_p2, RrC687_p4, RrC25808_p1, RrC5357_p2, RrC14026_p1, RrC2961_p3, RrC1953_p1, RrC3590_p3, RrC1571_p1,
RrC861_p5, RrC1_p19, RrC6212_p1, RrC845_p2, RrC6617_p1, RrC5438_p3, RrC9336_p1, RrC257_p7, RrC4424_p2, RrC43820_p1, RrC292_p9, RrC590_p7, RrC2073_p1, RrC3118_p1, RrC8385_p2, RrC1724_p2, RrC2053_p1, RrC3841_p2, RrC24406_p1, RrC814_p2, RrC4287_p1, RrC814_p4, RrC20880_p1, RrC1553_p2, RrC11635_p1,
RrC908_p6, RrC2627_p4, RrC6929_p1, RrC11089_p3, RrC22216_p1, RrC6197_p2, RrC11552_p2, RrC6179_p3, RrC2168_p4, RrC1430_p2, RrC9725_p1, RrC2197_p1, RrC9616_p3, RrC5894_p1, RrC22087_p1, RrC657_p3, RrC3166_p5, RrC736_p2, RrC32957_p1, RrC2721_p2, RrC5660_p3, RrC650_p7, RrC3532_p1, RrC374_p1, RrC7297_p1,
RrC248_p3, RrC9078_p1, RrC12141_p2, RrC11383_p1, RrC5779_p1, RrC17229_p1, RrC10542_p2, RrC5760_p1, RrC6028_p1, RrC40085_p2, RrC9774_p1, RrC8063_p1, RrC1139_p2, RrC7257_p1, RrC15281_p2, RrC5125_p2, RrC6617_p2, RrC19125_p1, RrC944_p2, RrC1821_p1, RrC4292_p1, RrC9429_p2, RrC10668_p1, RrC16814_p1, RrC5303_p3,
RrC27188_p1, RrC1211_p6, RrC4292_p2, RrC7151_p2, RrC3378_p5, RrC7940_p1, RrC999_p6, RrC405_p3, RrC18267_p1, RrC163_p2, RrC740_p7, RrC792_p2, RrC4780_p4, RrC576_p5, RrC42712_p1, RrC6968_p2, RrC199_p5, RrC12364_p1, RrC1688_p1, RrC5781_p3, RrC54133_p1, RrC710_p5, RrC62_p9, RrC6457_p1, RrC732_p2,
RrC578_p6, RrC16071_p2, RrC19349_p1, RrC22195_p1, RrC1482_p3, RrC54634_p1, RrC12448_p1, RrC6010_p1, RrC21447_p1, RrC922_p1, RrC938_p5, RrC124_p8, RrC1468_p1, RrC1382_p3, RrC1345_p5, RrC13470_p1, RrC4572_p4, RrC15242_p1, RrC15407_p1, RrC735_p4, RrC5404_p2, RrC2371_p1, RrC18375_p1, RrC5140_p1, RrC34315_p1,
RrC483_p3, RrC371_p8, RrC5048_p1, RrC412_p3, RrC5866_p3, RrC651_p2, RrC16821_p1, RrC15492_p2, RrC12020_p3, RrC2647_p1, RrC7487_p2, RrC21857_p2, RrC876_p5, RrC1777_p5, RrC1066_p5, RrC8685_p2, RrC56345_p1, RrC7681_p2, RrC12477_p1, RrC12525_p1, RrC5069_p3, RrC15204_p1, RrC12315_p3, RrC21055_p1, RrC16079_p1,
RrC2961_p1, RrC418_p9, RrC217_p1, RrC1961_p3, RrC385_p7, RrC18463_p1, RrC873_p4, RrC396_p3, RrC2277_p4, RrC263_p6, RrC5_p4, RrC3789_p1, RrC508_p4, RrC23994_p1, RrC556_p8, RrC1161_p5, RrC1325_p5, RrC73_p9, RrC2203_p2, RrC9177_p1, RrC4817_p3, RrC4790_p3, RrC1922_p4, RrC2079_p1, RrC3254_p3,
RrC4035_p2, RrC14408_p2, RrC2688_p2, RrC9522_p3, RrC11408_p1, RrC18126_p2, RrC2344_p3, RrC18526_p1, RrC46360_p1, RrC13240_p1, RrC1828_p3, RrC28468_p1, RrC30720_p1, RrC614_p8, RrC25299_p1, RrC942_p1, RrC18396_p1, RrC19701_p1, RrC5735_p3
